EMBL GEMs Wenxinia marina DSM 24838: Nitrogen metabolism
Organism: Wenxinia marina DSM 24838
7 reactions and 9 genes.
The model file names no subsystems; reactions are grouped by the subsystem or pathway that their identifiers have in BiGG, VMH, KEGG or MetaCyc, so a group may be only a fragment of its pathway.

1. Allantoinase, EC 3.5.2.5
   Allantoin + H2O → Allantoate + H+  (cytosol)
   Genes: WP_018302743.1

2. L-glutamate ferredoxin oxidoreductase, EC 1.4.7.1
   2-Oxoglutarate + L-Glutamine + 2 H+ + 2 Reduced ferredoxin → 2 L-Glutamate + 2 Oxidized ferredoxin  (cytosol)
   Genes: WP_018304469.1

3. GLYCL 2, EC 2.1.2.10
   CO2 + 5,10-Methylenetetrahydrofolate + NADH + Ammonium → Glycine + NAD+ + 5,6,7,8-Tetrahydrofolate  (cytosol)
   Genes: WP_018301364.1 or WP_018301906.1

4. Carboxylic acid dissociation
   CO2 + H2O ⇌ Carbonic acid  (cytosol)
   Genes: WP_018304027.1

5. Nitrate reductase (Ubiquinol-8)
   Ubiquinol-8 [cytosol] + Nitrate [periplasm] → Ubiquinone-8 [cytosol] + H2O [periplasm] + Nitrite [periplasm]
   Genes: WP_018302959.1 and WP_018302960.1 and WP_018302961.1

6. Nitrate reductase (Menaquinol-8) (periplasm), EC 1.7.99.4
   Menaquinol 8 [cytosol] + Nitrate [periplasm] → Menaquinone 8 [cytosol] + H2O [periplasm] + Nitrite [periplasm]
   Genes: WP_018302959.1 and WP_018302960.1 and WP_018302961.1

7. Ureidoglycolate hydrolase, EC 3.5.3.19
   2 H+ + H2O + (-)-Ureidoglycolate → CO2 + Glyoxylate + 2 Ammonium  (cytosol)
   Genes: WP_018301967.1

Genes: WP_018302743.1, WP_018304469.1, WP_018301364.1, WP_018301906.1, WP_018304027.1, WP_018302959.1, WP_018302960.1, WP_018302961.1, WP_018301967.1